# RNA processing > organelle machineries > RNA splicing > plastidial RNA splicing > HCF107 transcript stability factor

Organism: Arabidopsis thaliana
Source: MapMan bin assignment (Mercator4 X4, Ensembl Plants 39)

Genes assigned to this bin (1):
- HCF107 (high chlorophyll fluorescent 107)

Identifier: 16.10.1.1.8
Parent bin: RNA processing > organelle machineries > RNA splicing > plastidial RNA splicing
